# Protein modification > phosphorylation > AGC protein kinase superfamily > protein kinase (AGC-VII/NDR)

Organism: Eragrostis curvula
Source: MapMan bin assignment (PLAZA 5.0)

Genes assigned to this bin (7):
EJB05_00423, EJB05_22015, EJB05_31087, EJB05_31091, EJB05_33150, EJB05_36858, EJB05_52281

Identifier: 18.4.6.4
Parent bin: Protein modification > phosphorylation > AGC protein kinase superfamily
